Organism: Gemmobacter lutimaris. Proteins placed by automatic annotation (unreviewed entries).

Sub-pathway: cob(II)yrinate a,c-diamide from precorrin-2 (aerobic route)
Step 9 of 10: hydrogenobyrinic acid a,c-diamide synthase (glutamine-hydrolyzing) (EC 6.3.5.9). Genes: cobB (D2N39_12060, A0A398BP05)
  hydrogenobyrinate + 2 L-glutamine + 2 ATP + 2 H2O = hydrogenobyrinate a,c-diamide + 2 L-glutamate + 2 ADP + 2 phosphate + 2 H(+) [RHEA:12544]

Sub-pathway: adenosylcobalamin from cob(II)yrinate a,c-diamide
Step 2 of 7: corrinoid adenosyltransferase (EC 2.5.1.17). Genes: cobO (D2N39_12120, A0A398BRW9), D2N39_05995 (A0A398BW92)
  2 cob(II)yrinate a,c diamide + reduced [electron-transfer flavoprotein] + 2 ATP = 2 adenosylcob(III)yrinate a,c-diamide + 2 triphosphate + oxidized [electron-transfer flavoprotein] + 3 H(+) [RHEA:11528]
  2 cob(II)alamin + reduced [electron-transfer flavoprotein] + 2 ATP = 2 adenosylcob(III)alamin + 2 triphosphate + oxidized [electron-transfer flavoprotein] + 3 H(+) [RHEA:28671]
Step 5 of 7: adenosylcobinamide-phosphate guanylyltransferase (EC 2.7.7.62); adenosylcobinamide kinase (EC 2.7.1.156). Genes: D2N39_17475 (A0A398BRR7)
  adenosylcob(III)inamide phosphate + GTP + H(+) = adenosylcob(III)inamide-GDP + diphosphate [RHEA:22712]
  adenosylcob(III)inamide + ATP = adenosylcob(III)inamide phosphate + ADP + H(+) [RHEA:15769]
  adenosylcob(III)inamide + GTP = adenosylcob(III)inamide phosphate + GDP + H(+) [RHEA:15765]
Step 7 of 7: adenosylcobinamide-GDP ribazoletransferase (EC 2.7.8.26). Genes: cobS (D2N39_05635, A0A398BQP3)
  alpha-ribazole 5'-phosphate + adenosylcob(III)inamide-GDP = adenosylcob(III)alamin 5'-phosphate + GMP + H(+) [RHEA:23560]
  alpha-ribazole + adenosylcob(III)inamide-GDP = adenosylcob(III)alamin + GMP + H(+) [RHEA:16049]

Not placed at a step:
Other members. Genes: cobJ (D2N39_12085, A0A398BL46), cobM (D2N39_12065, A0A398BLP8), cbiE (D2N39_12075, A0A398BPH6), D2N39_12095 (A0A398BRA9), D2N39_12080 (A0A398BSP6), cobD (D2N39_05775, A0A398BTX7), cobI (D2N39_12090, A0A398BU95), cobQ (D2N39_12125, A0A398BW56)

Pathway: adenosylcobalamin biosynthesis (cofactor biosynthesis) in Gemmobacter lutimaris.
